Organism: Trichophyton benhamiae CBS 112371. Proteins placed by automatic annotation (unreviewed entries).

Member: diacylglycerol O-acyltransferase (EC 2.3.1.20). Genes: ARB_00957 (D4AXN8)
  an acyl-CoA + a 1,2-diacyl-sn-glycerol = a triacyl-sn-glycerol + CoA [RHEA:10868]

Pathway: triacylglycerol biosynthesis (glycerolipid metabolism) in Trichophyton benhamiae CBS 112371.
